# Photosynthesis > photophosphorylation > cytochrome b6/f complex > assembly > CCB cytochrome b6 maturation system (system IV) > assembly factor (CCB4)

Organism: Marchantia polymorpha
Source: MapMan bin assignment (PLAZA 5.0)

Genes assigned to this bin (1):
- Mapoly0001s0231

Identifier: 1.1.2.9.1.4
Parent bin: Photosynthesis > photophosphorylation > cytochrome b6/f complex > assembly > CCB cytochrome b6 maturation system (system IV)
